A KEGG organism pathway
Organism: Pestalotiopsis fici (Eukaryotes > Fungi > Ascomycetes > Sordariomycetes)
Projected from a reference pathway through KEGG orthologs, so not all of it need apply to this organism.

[Genes]
  PFICI_01901: hypothetical protein [K01190; EC 3.2.1.23]
  PFICI_02987: hypothetical protein [K01190; EC 3.2.1.23]
  PFICI_03948: hypothetical protein [K01190; EC 3.2.1.23]
  PFICI_04941: hypothetical protein [K01190; EC 3.2.1.23]
  PFICI_07366: hypothetical protein [K01190; EC 3.2.1.23]
  PFICI_09648: hypothetical protein [K01190; EC 3.2.1.23]
  PFICI_09852: hypothetical protein [K01190; EC 3.2.1.23]
  PFICI_10485: hypothetical protein [K01190; EC 3.2.1.23]
  PFICI_00041: hypothetical protein [K12373; EC 3.2.1.52]
  PFICI_14023: hypothetical protein [K12373; EC 3.2.1.52]
  PFICI_00419: hypothetical protein [K01191; EC 3.2.1.24]
  PFICI_09120: hypothetical protein [K01192; EC 3.2.1.25]
  PFICI_13597: hypothetical protein [K01192; EC 3.2.1.25]
  PFICI_12395: hypothetical protein [K01206; EC 3.2.1.51]
  PFICI_14024: hypothetical protein [K01206; EC 3.2.1.51]
  PFICI_10436: hypothetical protein [K15923; EC 3.2.1.51]
  PFICI_13916: hypothetical protein [K01444; EC 3.5.1.26]

This pathway is Other glycan degradation - Pestalotiopsis fici.
KEGG pathway pfy00511
Class: Metabolism > Glycan biosynthesis and metabolism
